Organism: Marinobacter confluentis. Proteins placed by automatic annotation (unreviewed entries).

Sub-pathway: GMP from XMP (L-Gln route)
Step 1 of 1: GMP synthase (glutamine-hydrolyzing) (EC 6.3.5.2). Genes: guaA (E5Q11_02670, A0A4Z1CJ81)
  XMP + L-glutamine + ATP + H2O = GMP + L-glutamate + AMP + diphosphate + 2 H(+) [RHEA:11680]

Pathway: GMP biosynthesis (purine metabolism) in Marinobacter confluentis.
